Porphyrin metabolism - Leuconostoc pseudomesenteroides
KEGG pathway lpse00860
Organism: Leuconostoc pseudomesenteroides (Prokaryotes > Bacteria > Bacilli > Leuconostoc)
The steps and any description are KEGG's general ones. This genome's genes are matched to them by orthology.
Class: Metabolism > Metabolism of cofactors and vitamins

## Reactions
  Protoporphyrin => Heme. Protoporphyrin + Fe2+ <=> Heme + 2 H+ (R00310, EC 4.98.1.1). Catalysed by protoporphyrin/coproporphyrin ferrochelatase: FGL85_04450.
  Coproporphyrin III => Fe-coproporphyrin III. Fe-coproporphyrin III + 2 H+ <=> Coproporphyrin III + Fe2+ (R11329, EC 4.99.1.9). Catalysed by protoporphyrin/coproporphyrin ferrochelatase: FGL85_04450.
